Organism: Aurantimonas aggregata. Proteins placed by automatic annotation (unreviewed entries).

Sub-pathway: dUMP from dCTP (dUTP route)
Step 2 of 2: dUTP diphosphatase (EC 3.6.1.23). Genes: dut (GTW51_06370, A0A6L9MEM7)
  dUTP + H2O = dUMP + diphosphate + H(+) [RHEA:10248]

Pathway: dUMP biosynthesis (pyrimidine metabolism) in Aurantimonas aggregata.
